Organism: Bacteroides stercoris ATCC 43183
Category: Metabolite Pathway / Metabolic
Propagated by homology from SMP0001904

## Reactions among these elements
1. (2Z)-2-hydroxypenta-2,4-dienoate => 2-oxopent-4-enoate
2. 2-Hydroxy-2,4-pentadienoate => 2-oxopent-4-enoate

## Proteins
3-oxoacyl-[acyl-carrier-protein] reductase; Oxidoreductase; UDP-glucose 4-epimerase; Methyltransferase; 2-isopropylmalate synthase; 1-deoxy-D-xylulose 5-phosphate reductoisomerase; Dihydrolipoyl dehydrogenase

## Genes in the diagram
BACSTE_03048, fabG, BACSTE_03551, BACSTE_00676, galE, cbiD, BACSTE_02313, folC, leuA, dxr, lpdA

## Compounds and other labels in the diagram
(2Z)-2-hydroxypenta-2,4-dienoate; 2-Hydroxy-2,4-pentadienoate; 2-Hydroxy-3-(4-hydroxyphenyl)propenoic acid; 2-Hydroxy-6-ketononadienedicarboxylate; 2-Hydroxy-6-ketononatrienedioate; 2-oxopent-4-enoate; 3-(2,3-dihydroxyphenyl)propanoate; 3-(3-Hydroxyphenyl)propanoic acid; 4-hydroxy-2-oxopentanoate; Acetaldehyde; Acetyl-CoA; cis-3-(3-Carboxyethenyl)-3,5-cyclohexadiene-1,2-diol; Coenzyme A; Disulfide ; Fumaric acid; Hydrogen Ion; m-Coumaric acid; NAD; NADH; NAD  H+; Oxygen; Protein; Pyridine; Pyruvic acid; Succinic acid; Tetrahydrofolate; trans-Cinnamic acid; Water

## Description
The pathway starts with trans-cinnamate interacting with a hydrogen ion, an oxygen molecule, and a NADH through a cinnamate dioxygenase resulting in a NAD and a cis-3-(3-Carboxyethenyl)-3,5-cyclohexadiene-1,2-diol which then interact together through a 2,3-dihydroxy-2,3-dihydrophenylpropionate dehydrogenase resulting in the release of a hydrogen ion, an NADH molecule and a 2,3 dihydroxy-trans-cinnamate. The second way by which the 2,3 dihydroxy-trans-cinnamate is acquired is through a 3-hydroxy-trans-cinnamate interacting with a hydrogen ion, a NADH and an oxygen molecule through a 3-(3-hydroxyphenyl)propionate 2-hydroxylase resulting in the release of a NAD molecule, a water molecule and a 2,3-dihydroxy-trans-cinnamate. The compound 2,3 dihydroxy-trans-cinnamate then interacts with an oxygen molecule through a 2,3-dihydroxyphenylpropionate 1,2-dioxygenase resulting in a hydrogen ion and a 2-hydroxy-6-oxonona-2,4,7-triene-1,9-dioate. The latter compound then interacts with a water molecule through a 2-hydroxy-6-oxononatrienedioate hydrolase resulting in a release of a hydrogen ion, a fumarate molecule and (2Z)-2-hydroxypenta-2,4-dienoate. The latter compound reacts spontaneously to isomerize into a 2-oxopent-4-enoate. This compound is then hydrated through a 2-oxopent-4-enoate hydratase resulting in a 4-hydroxy-2-oxopentanoate. This compound then interacts with a 4-hydroxy-2-ketovalerate aldolase resulting in the release of a pyruvate, and an acetaldehyde. The acetaldehyde then interacts with a coenzyme A and a NAD molecule through a acetaldehyde dehydrogenase resulting in a hydrogen ion, a NADH and an acetyl-coa which can be incorporated into the TCA cycle

Pathway: 2-Oxopent-4-enoate Metabolism (SMP0645371, PW685716)